Organism: Photobacterium lutimaris. Proteins placed by automatic annotation (unreviewed entries).

Sub-pathway: indole and pyruvate from L-tryptophan
Step 1 of 1: tryptophanase (EC 4.1.99.1). Genes: tnaA (C9I99_23370, A0A2T3IQ80), tnaA (C9I99_12050, A0A2T3IY40)
  L-tryptophan + H2O = indole + pyruvate + NH4(+) [RHEA:19553]

Pathway: L-tryptophan degradation via pyruvate pathway (amino-acid degradation) in Photobacterium lutimaris.
